ecHepG2_batch (ecModels, ecHepG2): Carnitine shuttle (cytosolic) (part 1 of 2)
Organism: Homo sapiens
332 reactions and 2 genes.

reaction | equation | compartment | EC | gene rule | PMID
HMR_3521 | 4(R),8-dimethyl-nonanoyl-CoA + L-carnitine => 4,8-dimethylnonanoylcarnitine + CoA | cytosol | - | - | -
(reversible) | 4,8-dimethylnonanoylcarnitine + CoA => 4(R),8-dimethyl-nonanoyl-CoA + L-carnitine | cytosol | - | - | -
(arm) | butyryl-CoA + L-carnitine => pmet_HMR_0159 | cytosol | - | CPT1A or CPT1B | -
(No1) | pmet_HMR_0159 [cytosol] + 0.0057438 prot_P50416 [extracellular] => CoA [cytosol] + O-butanoylcarnitine [cytosol] | several | - | CPT1A | -
(reversible) (arm) | CoA + O-butanoylcarnitine => pmet_HMR_0159_REV | cytosol | - | CPT1A or CPT1B | -
(reversible) (No1) | 0.0057438 prot_P50416 [extracellular] + pmet_HMR_0159_REV [cytosol] => butyryl-CoA [cytosol] + L-carnitine [cytosol] | several | - | CPT1A | -
(arm) | (9E)-tetradecenoyl-CoA + L-carnitine => pmet_HMR_2611 | cytosol | - | CPT1A or CPT1B | -
(No1) | 0.0057438 prot_P50416 [extracellular] + pmet_HMR_2611 [cytosol] => CoA [cytosol] + tetradecenoylcarnitine(5) [cytosol] | several | - | CPT1A | -
(reversible) (arm) | CoA + tetradecenoylcarnitine(5) => pmet_HMR_2611_REV | cytosol | - | CPT1A or CPT1B | -
(reversible) (No1) | 0.0057438 prot_P50416 [extracellular] + pmet_HMR_2611_REV [cytosol] => (9E)-tetradecenoyl-CoA [cytosol] + L-carnitine [cytosol] | several | - | CPT1A | -
(arm) | (7Z)-tetradecenoyl-CoA + L-carnitine => pmet_HMR_2614 | cytosol | - | CPT1A or CPT1B | -
(No1) | 0.0057438 prot_P50416 [extracellular] + pmet_HMR_2614 [cytosol] => CoA [cytosol] + tetradecenoylcarnitine(7) [cytosol] | several | - | CPT1A | -
(reversible) (arm) | CoA + tetradecenoylcarnitine(7) => pmet_HMR_2614_REV | cytosol | - | CPT1A or CPT1B | -
(reversible) (No1) | 0.0057438 prot_P50416 [extracellular] + pmet_HMR_2614_REV [cytosol] => (7Z)-tetradecenoyl-CoA [cytosol] + L-carnitine [cytosol] | several | - | CPT1A | -
(arm) | 5-tetradecenoyl-CoA + L-carnitine => pmet_HMR_2620 | cytosol | - | CPT1A or CPT1B | -
(No1) | 0.0057438 prot_P50416 [extracellular] + pmet_HMR_2620 [cytosol] => CoA [cytosol] + tetradecenoylcarnitine(9) [cytosol] | several | - | CPT1A | -
(reversible) (arm) | CoA + tetradecenoylcarnitine(9) => pmet_HMR_2620_REV | cytosol | - | CPT1A or CPT1B | -
(reversible) (No1) | 0.0057438 prot_P50416 [extracellular] + pmet_HMR_2620_REV [cytosol] => 5-tetradecenoyl-CoA [cytosol] + L-carnitine [cytosol] | several | - | CPT1A | -
(arm) | 7-hexadecenoyl-CoA + L-carnitine => pmet_HMR_2633 | cytosol | - | CPT1A or CPT1B | -
(No1) | 0.0057438 prot_P50416 [extracellular] + pmet_HMR_2633 [cytosol] => CoA [cytosol] + hexadecenoylcarnitine(9) [cytosol] | several | - | CPT1A | -
(reversible) (arm) | CoA + hexadecenoylcarnitine(9) => pmet_HMR_2633_REV | cytosol | - | CPT1A or CPT1B | -
(reversible) (No1) | 0.0057438 prot_P50416 [extracellular] + pmet_HMR_2633_REV [cytosol] => 7-hexadecenoyl-CoA [cytosol] + L-carnitine [cytosol] | several | - | CPT1A | -
(arm) | (10Z)-heptadecenoyl-CoA + L-carnitine => pmet_HMR_2648 | cytosol | - | CPT1A or CPT1B | -
(No1) | 0.0057438 prot_P50416 [extracellular] + pmet_HMR_2648 [cytosol] => CoA [cytosol] + heptadecenoylcarnitine(7) [cytosol] | several | - | CPT1A | -
(reversible) (arm) | CoA + heptadecenoylcarnitine(7) => pmet_HMR_2648_REV | cytosol | - | CPT1A or CPT1B | -
(reversible) (No1) | 0.0057438 prot_P50416 [extracellular] + pmet_HMR_2648_REV [cytosol] => (10Z)-heptadecenoyl-CoA [cytosol] + L-carnitine [cytosol] | several | - | CPT1A | -
(arm) | 9-heptadecenoyl-CoA + L-carnitine => pmet_HMR_2651 | cytosol | - | CPT1A or CPT1B | -
(No1) | 0.0057438 prot_P50416 [extracellular] + pmet_HMR_2651 [cytosol] => CoA [cytosol] + heptadecenoylcarnitine(8) [cytosol] | several | - | CPT1A | -
(reversible) (arm) | CoA + heptadecenoylcarnitine(8) => pmet_HMR_2651_REV | cytosol | - | CPT1A or CPT1B | -
(reversible) (No1) | 0.0057438 prot_P50416 [extracellular] + pmet_HMR_2651_REV [cytosol] => 9-heptadecenoyl-CoA [cytosol] + L-carnitine [cytosol] | several | - | CPT1A | -
(arm) | (13Z)-octadecenoyl-CoA + L-carnitine => pmet_HMR_2657 | cytosol | - | CPT1A or CPT1B | -
(No1) | 0.0057438 prot_P50416 [extracellular] + pmet_HMR_2657 [cytosol] => CoA [cytosol] + octadecenoylcarnitine(5) [cytosol] | several | - | CPT1A | -
(reversible) (arm) | CoA + octadecenoylcarnitine(5) => pmet_HMR_2657_REV | cytosol | - | CPT1A or CPT1B | -
(reversible) (No1) | 0.0057438 prot_P50416 [extracellular] + pmet_HMR_2657_REV [cytosol] => (13Z)-octadecenoyl-CoA [cytosol] + L-carnitine [cytosol] | several | - | CPT1A | -
(arm) | (9E)-octadecenoyl-CoA + L-carnitine => pmet_HMR_2666 | cytosol | - | CPT1A or CPT1B | -
(No1) | 0.0057438 prot_P50416 [extracellular] + pmet_HMR_2666 [cytosol] => (9E)-octadecenoylcarnitine [cytosol] + CoA [cytosol] | several | - | CPT1A | -
(reversible) (arm) | (9E)-octadecenoylcarnitine + CoA => pmet_HMR_2666_REV | cytosol | - | CPT1A or CPT1B | -
(reversible) (No1) | 0.0057438 prot_P50416 [extracellular] + pmet_HMR_2666_REV [cytosol] => (9E)-octadecenoyl-CoA [cytosol] + L-carnitine [cytosol] | several | - | CPT1A | -
(arm) | (7Z)-octadecenoyl-CoA + L-carnitine => pmet_HMR_2669 | cytosol | - | CPT1A or CPT1B | -
(No1) | 0.0057438 prot_P50416 [extracellular] + pmet_HMR_2669 [cytosol] => CoA [cytosol] + octadecenoylcarnitine(11) [cytosol] | several | - | CPT1A | -
(reversible) (arm) | CoA + octadecenoylcarnitine(11) => pmet_HMR_2669_REV | cytosol | - | CPT1A or CPT1B | -
(reversible) (No1) | 0.0057438 prot_P50416 [extracellular] + pmet_HMR_2669_REV [cytosol] => (7Z)-octadecenoyl-CoA [cytosol] + L-carnitine [cytosol] | several | - | CPT1A | -
(arm) | (6Z,9Z)-octadecadienoyl-CoA + L-carnitine => pmet_HMR_2672 | cytosol | - | CPT1A or CPT1B | -
(No1) | 0.0057438 prot_P50416 [extracellular] + pmet_HMR_2672 [cytosol] => (6Z,9Z)-octadecadienoylcarnitine [cytosol] + CoA [cytosol] | several | - | CPT1A | -
(reversible) (arm) | (6Z,9Z)-octadecadienoylcarnitine + CoA => pmet_HMR_2672_REV | cytosol | - | CPT1A or CPT1B | -
(reversible) (No1) | 0.0057438 prot_P50416 [extracellular] + pmet_HMR_2672_REV [cytosol] => (6Z,9Z)-octadecadienoyl-CoA [cytosol] + L-carnitine [cytosol] | several | - | CPT1A | -
(arm) | (13Z)-eicosenoyl-CoA + L-carnitine => pmet_HMR_2681 | cytosol | - | CPT1A or CPT1B | -
(No1) | 0.0057438 prot_P50416 [extracellular] + pmet_HMR_2681 [cytosol] => CoA [cytosol] + eicosenoylcarnitine(7) [cytosol] | several | - | CPT1A | -
(reversible) (arm) | CoA + eicosenoylcarnitine(7) => pmet_HMR_2681_REV | cytosol | - | CPT1A or CPT1B | -
(reversible) (No1) | 0.0057438 prot_P50416 [extracellular] + pmet_HMR_2681_REV [cytosol] => (13Z)-eicosenoyl-CoA [cytosol] + L-carnitine [cytosol] | several | - | CPT1A | -
(arm) | (11Z)-eicosenoyl-CoA + L-carnitine => pmet_HMR_2684 | cytosol | - | CPT1A or CPT1B | -
(No1) | 0.0057438 prot_P50416 [extracellular] + pmet_HMR_2684 [cytosol] => CoA [cytosol] + eicosenoylcarnitine(9) [cytosol] | several | - | CPT1A | -
(reversible) (arm) | CoA + eicosenoylcarnitine(9) => pmet_HMR_2684_REV | cytosol | - | CPT1A or CPT1B | -
(reversible) (No1) | 0.0057438 prot_P50416 [extracellular] + pmet_HMR_2684_REV [cytosol] => (11Z)-eicosenoyl-CoA [cytosol] + L-carnitine [cytosol] | several | - | CPT1A | -
(arm) | 9-eicosenoyl-CoA + L-carnitine => pmet_HMR_2687 | cytosol | - | CPT1A or CPT1B | -
(No1) | 0.0057438 prot_P50416 [extracellular] + pmet_HMR_2687 [cytosol] => CoA [cytosol] + eicosenoylcarnitine(11) [cytosol] | several | - | CPT1A | -
(reversible) (arm) | CoA + eicosenoylcarnitine(11) => pmet_HMR_2687_REV | cytosol | - | CPT1A or CPT1B | -
(reversible) (No1) | 0.0057438 prot_P50416 [extracellular] + pmet_HMR_2687_REV [cytosol] => 9-eicosenoyl-CoA [cytosol] + L-carnitine [cytosol] | several | - | CPT1A | -
(arm) | (8Z,11Z)-eicosadienoyl-CoA + L-carnitine => pmet_HMR_2690 | cytosol | - | CPT1A or CPT1B | -
(No1) | 0.0057438 prot_P50416 [extracellular] + pmet_HMR_2690 [cytosol] => (8Z,11Z)-eicosadienoylcarnitine [cytosol] + CoA [cytosol] | several | - | CPT1A | -
(reversible) (arm) | (8Z,11Z)-eicosadienoylcarnitine + CoA => pmet_HMR_2690_REV | cytosol | - | CPT1A or CPT1B | -
(reversible) (No1) | 0.0057438 prot_P50416 [extracellular] + pmet_HMR_2690_REV [cytosol] => (8Z,11Z)-eicosadienoyl-CoA [cytosol] + L-carnitine [cytosol] | several | - | CPT1A | -
(arm) | (5Z,8Z,11Z)-eicosatrienoyl-CoA + L-carnitine => pmet_HMR_2693 | cytosol | - | CPT1A or CPT1B | -
(No1) | 0.0057438 prot_P50416 [extracellular] + pmet_HMR_2693 [cytosol] => (5Z,8Z,11Z)-eicosatrienoylcarnitine [cytosol] + CoA [cytosol] | several | - | CPT1A | -
(reversible) (arm) | (5Z,8Z,11Z)-eicosatrienoylcarnitine + CoA => pmet_HMR_2693_REV | cytosol | - | CPT1A or CPT1B | -
(reversible) (No1) | 0.0057438 prot_P50416 [extracellular] + pmet_HMR_2693_REV [cytosol] => (5Z,8Z,11Z)-eicosatrienoyl-CoA [cytosol] + L-carnitine [cytosol] | several | - | CPT1A | -
(arm) | (13Z)-docosenoyl-CoA + L-carnitine => pmet_HMR_2705 | cytosol | - | CPT1A or CPT1B | -
(No1) | 0.0057438 prot_P50416 [extracellular] + pmet_HMR_2705 [cytosol] => CoA [cytosol] + docosenoylcarnitine [cytosol] | several | - | CPT1A | -
(reversible) (arm) | CoA + docosenoylcarnitine => pmet_HMR_2705_REV | cytosol | - | CPT1A or CPT1B | -
(reversible) (No1) | 0.0057438 prot_P50416 [extracellular] + pmet_HMR_2705_REV [cytosol] => (13Z)-docosenoyl-CoA [cytosol] + L-carnitine [cytosol] | several | - | CPT1A | -
(arm) | (11Z)-docosenoyl-CoA + L-carnitine => pmet_HMR_2708 | cytosol | - | CPT1A or CPT1B | -
(No1) | 0.0057438 prot_P50416 [extracellular] + pmet_HMR_2708 [cytosol] => CoA [cytosol] + docosenoylcarnitine(11) [cytosol] | several | - | CPT1A | -
(reversible) (arm) | CoA + docosenoylcarnitine(11) => pmet_HMR_2708_REV | cytosol | - | CPT1A or CPT1B | -
(reversible) (No1) | 0.0057438 prot_P50416 [extracellular] + pmet_HMR_2708_REV [cytosol] => (11Z)-docosenoyl-CoA [cytosol] + L-carnitine [cytosol] | several | - | CPT1A | -
(arm) | (6Z,9Z,12Z,15Z)-octadecatetraenoyl-CoA + L-carnitine => pmet_HMR_2714 | cytosol | - | CPT1A or CPT1B | -
(No1) | 0.0057438 prot_P50416 [extracellular] + pmet_HMR_2714 [cytosol] => (6Z,9Z,12Z,15Z)-octadecatetraenoylcarnitine [cytosol] + CoA [cytosol] | several | - | CPT1A | -
(reversible) (arm) | (6Z,9Z,12Z,15Z)-octadecatetraenoylcarnitine + CoA => pmet_HMR_2714_REV | cytosol | - | CPT1A or CPT1B | -
(reversible) (No1) | 0.0057438 prot_P50416 [extracellular] + pmet_HMR_2714_REV [cytosol] => (6Z,9Z,12Z,15Z)-octadecatetraenoyl-CoA [cytosol] + L-carnitine [cytosol] | several | - | CPT1A | -
(arm) | (8Z,11Z,14Z,17Z)-eicosatetraenoyl-CoA + L-carnitine => pmet_HMR_2717 | cytosol | - | CPT1A or CPT1B | -
(No1) | 0.0057438 prot_P50416 [extracellular] + pmet_HMR_2717 [cytosol] => (8Z,11Z,14Z,17Z)-eicosatetraenoylcarnitine [cytosol] + CoA [cytosol] | several | - | CPT1A | -
(reversible) (arm) | (8Z,11Z,14Z,17Z)-eicosatetraenoylcarnitine + CoA => pmet_HMR_2717_REV | cytosol | - | CPT1A or CPT1B | -
(reversible) (No1) | 0.0057438 prot_P50416 [extracellular] + pmet_HMR_2717_REV [cytosol] => (8Z,11Z,14Z,17Z)-eicosatetraenoyl-CoA [cytosol] + L-carnitine [cytosol] | several | - | CPT1A | -
(arm) | (5Z,8Z,11Z,14Z,17Z)-eicosapentaenoyl-CoA + L-carnitine => pmet_HMR_2720 | cytosol | - | CPT1A or CPT1B | -
(No1) | 0.0057438 prot_P50416 [extracellular] + pmet_HMR_2720 [cytosol] => (5Z,8Z,11Z,14Z,17Z)-eicosapentaenoylcarnitine [cytosol] + CoA [cytosol] | several | - | CPT1A | -
(reversible) (arm) | (5Z,8Z,11Z,14Z,17Z)-eicosapentaenoylcarnitine + CoA => pmet_HMR_2720_REV | cytosol | - | CPT1A or CPT1B | -
(reversible) (No1) | 0.0057438 prot_P50416 [extracellular] + pmet_HMR_2720_REV [cytosol] => (5Z,8Z,11Z,14Z,17Z)-eicosapentaenoyl-CoA [cytosol] + L-carnitine [cytosol] | several | - | CPT1A | -
(arm) | (7Z,10Z,13Z,16Z,19Z)-docosapentaenoyl-CoA + L-carnitine => pmet_HMR_2726 | cytosol | - | CPT1A or CPT1B | -
(No1) | 0.0057438 prot_P50416 [extracellular] + pmet_HMR_2726 [cytosol] => (7Z,10Z,13Z,16Z,19Z)-docosapentaenoylcarnitine [cytosol] + CoA [cytosol] | several | - | CPT1A | -
(reversible) (arm) | (7Z,10Z,13Z,16Z,19Z)-docosapentaenoylcarnitine + CoA => pmet_HMR_2726_REV | cytosol | - | CPT1A or CPT1B | -
(reversible) (No1) | 0.0057438 prot_P50416 [extracellular] + pmet_HMR_2726_REV [cytosol] => (7Z,10Z,13Z,16Z,19Z)-docosapentaenoyl-CoA [cytosol] + L-carnitine [cytosol] | several | - | CPT1A | -
(arm) | (4Z,7Z,10Z,13Z,16Z,19Z)-docosahexaenoyl-CoA + L-carnitine => pmet_HMR_2730 | cytosol | - | CPT1A or CPT1B | -
(No1) | 0.0057438 prot_P50416 [extracellular] + pmet_HMR_2730 [cytosol] => CoA [cytosol] + docosahexaenoylcarnitine [cytosol] | several | - | CPT1A | -
(reversible) (arm) | CoA + docosahexaenoylcarnitine => pmet_HMR_2730_REV | cytosol | - | CPT1A or CPT1B | -
(reversible) (No1) | 0.0057438 prot_P50416 [extracellular] + pmet_HMR_2730_REV [cytosol] => (4Z,7Z,10Z,13Z,16Z,19Z)-docosahexaenoyl-CoA [cytosol] + L-carnitine [cytosol] | several | - | CPT1A | -
(arm) | (11Z,14Z,17Z)-eicosatrienoyl-CoA + L-carnitine => pmet_HMR_2733 | cytosol | - | CPT1A or CPT1B | -
(No1) | 0.0057438 prot_P50416 [extracellular] + pmet_HMR_2733 [cytosol] => (11Z,14Z,17Z)-eicosatrienoylcarnitine [cytosol] + CoA [cytosol] | several | - | CPT1A | -
(reversible) (arm) | (11Z,14Z,17Z)-eicosatrienoylcarnitine + CoA => pmet_HMR_2733_REV | cytosol | - | CPT1A or CPT1B | -
(reversible) (No1) | 0.0057438 prot_P50416 [extracellular] + pmet_HMR_2733_REV [cytosol] => (11Z,14Z,17Z)-eicosatrienoyl-CoA [cytosol] + L-carnitine [cytosol] | several | - | CPT1A | -
(arm) | 13,16,19-docosatrienoyl-CoA + L-carnitine => pmet_HMR_2736 | cytosol | - | CPT1A or CPT1B | -
(No1) | 0.0057438 prot_P50416 [extracellular] + pmet_HMR_2736 [cytosol] => 13,16,19-docosatrienoylcarnitine [cytosol] + CoA [cytosol] | several | - | CPT1A | -
(reversible) (arm) | 13,16,19-docosatrienoylcarnitine + CoA => pmet_HMR_2736_REV | cytosol | - | CPT1A or CPT1B | -
(reversible) (No1) | 0.0057438 prot_P50416 [extracellular] + pmet_HMR_2736_REV [cytosol] => 13,16,19-docosatrienoyl-CoA [cytosol] + L-carnitine [cytosol] | several | - | CPT1A | -
(arm) | 10,13,16,19-docosatetraenoyl-CoA + L-carnitine => pmet_HMR_2739 | cytosol | - | CPT1A or CPT1B | -
(No1) | 0.0057438 prot_P50416 [extracellular] + pmet_HMR_2739 [cytosol] => 10,13,16,19-docosatetraenoylcarnitine [cytosol] + CoA [cytosol] | several | - | CPT1A | -
(reversible) (arm) | 10,13,16,19-docosatetraenoylcarnitine + CoA => pmet_HMR_2739_REV | cytosol | - | CPT1A or CPT1B | -
(reversible) (No1) | 0.0057438 prot_P50416 [extracellular] + pmet_HMR_2739_REV [cytosol] => 10,13,16,19-docosatetraenoyl-CoA [cytosol] + L-carnitine [cytosol] | several | - | CPT1A | -
(arm) | (7Z,10Z,13Z,16Z)-docosatetraenoyl-CoA + L-carnitine => pmet_HMR_2759 | cytosol | - | CPT1A or CPT1B | -
(No1) | 0.0057438 prot_P50416 [extracellular] + pmet_HMR_2759 [cytosol] => CoA [cytosol] + ocosatetraenoylcarnitine [cytosol] | several | - | CPT1A | -
(reversible) (arm) | CoA + ocosatetraenoylcarnitine => pmet_HMR_2759_REV | cytosol | - | CPT1A or CPT1B | -
(reversible) (No1) | 0.0057438 prot_P50416 [extracellular] + pmet_HMR_2759_REV [cytosol] => (7Z,10Z,13Z,16Z)-docosatetraenoyl-CoA [cytosol] + L-carnitine [cytosol] | several | - | CPT1A | -
(arm) | (4Z,7Z,10Z,13Z,16Z)-docosapentaenoyl-CoA + L-carnitine => pmet_HMR_2762 | cytosol | - | CPT1A or CPT1B | -
(No1) | 0.0057438 prot_P50416 [extracellular] + pmet_HMR_2762 [cytosol] => (4Z,7Z,10Z,13Z,16Z)-docosapentaenoylcarnitine [cytosol] + CoA [cytosol] | several | - | CPT1A | -
(reversible) (arm) | (4Z,7Z,10Z,13Z,16Z)-docosapentaenoylcarnitine + CoA => pmet_HMR_2762_REV | cytosol | - | CPT1A or CPT1B | -
(reversible) (No1) | 0.0057438 prot_P50416 [extracellular] + pmet_HMR_2762_REV [cytosol] => (4Z,7Z,10Z,13Z,16Z)-docosapentaenoyl-CoA [cytosol] + L-carnitine [cytosol] | several | - | CPT1A | -
(arm) | (11Z,14Z)-eicosadienoyl-CoA + L-carnitine => pmet_HMR_2768 | cytosol | - | CPT1A or CPT1B | -
(No1) | 0.0057438 prot_P50416 [extracellular] + pmet_HMR_2768 [cytosol] => CoA [cytosol] + eicosadienoylcarnitine [cytosol] | several | - | CPT1A | -
(reversible) (arm) | CoA + eicosadienoylcarnitine => pmet_HMR_2768_REV | cytosol | - | CPT1A or CPT1B | -
(reversible) (No1) | 0.0057438 prot_P50416 [extracellular] + pmet_HMR_2768_REV [cytosol] => (11Z,14Z)-eicosadienoyl-CoA [cytosol] + L-carnitine [cytosol] | several | - | CPT1A | -
(arm) | (13Z,16Z)-docosadienoyl-CoA + L-carnitine => pmet_HMR_2771 | cytosol | - | CPT1A or CPT1B | -
(No1) | 0.0057438 prot_P50416 [extracellular] + pmet_HMR_2771 [cytosol] => (13Z,16Z)-docosadienoylcarnitine [cytosol] + CoA [cytosol] | several | - | CPT1A | -
(reversible) (arm) | (13Z,16Z)-docosadienoylcarnitine + CoA => pmet_HMR_2771_REV | cytosol | - | CPT1A or CPT1B | -
(reversible) (No1) | 0.0057438 prot_P50416 [extracellular] + pmet_HMR_2771_REV [cytosol] => (13Z,16Z)-docosadienoyl-CoA [cytosol] + L-carnitine [cytosol] | several | - | CPT1A | -
(arm) | 10,13,16-docosatrienoyl-CoA + L-carnitine => pmet_HMR_2774 | cytosol | - | CPT1A or CPT1B | -
(No1) | 0.0057438 prot_P50416 [extracellular] + pmet_HMR_2774 [cytosol] => 10,13,16-docosatrienoylcarnitine [cytosol] + CoA [cytosol] | several | - | CPT1A | -
(reversible) (arm) | 10,13,16-docosatrienoylcarnitine + CoA => pmet_HMR_2774_REV | cytosol | - | CPT1A or CPT1B | -
(reversible) (No1) | 0.0057438 prot_P50416 [extracellular] + pmet_HMR_2774_REV [cytosol] => 10,13,16-docosatrienoyl-CoA [cytosol] + L-carnitine [cytosol] | several | - | CPT1A | -
(arm) | 12,15,18,21-tetracosatetraenoyl-CoA + L-carnitine => pmet_HMR_2877 | cytosol | - | CPT1A or CPT1B | -
(No1) | 0.0057438 prot_P50416 [extracellular] + pmet_HMR_2877 [cytosol] => 12,15,18,21-tetracosatetraenoylcarnitine [cytosol] + CoA [cytosol] | several | - | CPT1A | -
(reversible) (arm) | 12,15,18,21-tetracosatetraenoylcarnitine + CoA => pmet_HMR_2877_REV | cytosol | - | CPT1A or CPT1B | -
(reversible) (No1) | 0.0057438 prot_P50416 [extracellular] + pmet_HMR_2877_REV [cytosol] => 12,15,18,21-tetracosatetraenoyl-CoA [cytosol] + L-carnitine [cytosol] | several | - | CPT1A | -
(reversible) (arm) | acetyl-CoA + L-carnitine => pmet_HMR_2591_REV | cytosol | - | CPT1A or CPT1B | -
(reversible) (No1) | 0.0057438 prot_P50416 [extracellular] + pmet_HMR_2591_REV [cytosol] => CoA [cytosol] + O-acetylcarnitine [cytosol] | several | - | CPT1A | -
(arm) | CoA + O-acetylcarnitine => pmet_HMR_2591 | cytosol | - | CPT1A or CPT1B | -
(No1) | 0.0057438 prot_P50416 [extracellular] + pmet_HMR_2591 [cytosol] => acetyl-CoA [cytosol] + L-carnitine [cytosol] | several | - | CPT1A | -
(reversible) (arm) | L-carnitine + propanoyl-CoA => pmet_HMR_2594_REV | cytosol | - | CPT1A or CPT1B | -
(reversible) (No1) | 0.0057438 prot_P50416 [extracellular] + pmet_HMR_2594_REV [cytosol] => CoA [cytosol] + O-propanoylcarnitine [cytosol] | several | - | CPT1A | -
(arm) | CoA + O-propanoylcarnitine => pmet_HMR_2594 | cytosol | - | CPT1A or CPT1B | -
(No1) | 0.0057438 prot_P50416 [extracellular] + pmet_HMR_2594 [cytosol] => L-carnitine [cytosol] + propanoyl-CoA [cytosol] | several | - | CPT1A | -
(reversible) (arm) | L-carnitine + malonyl-CoA => pmet_HMR_2599_REV | cytosol | - | CPT1A or CPT1B | -
(reversible) (No1) | 0.0057438 prot_P50416 [extracellular] + pmet_HMR_2599_REV [cytosol] => CoA [cytosol] + malonyl-carnitin [cytosol] | several | - | CPT1A | -
(arm) | CoA + malonyl-carnitin => pmet_HMR_2599 | cytosol | - | CPT1A or CPT1B | -
(No1) | 0.0057438 prot_P50416 [extracellular] + pmet_HMR_2599 [cytosol] => L-carnitine [cytosol] + malonyl-CoA [cytosol] | several | - | CPT1A | -
(reversible) (arm) | lauroyl-CoA + L-carnitine => pmet_HMR_2602_REV | cytosol | - | CPT1A or CPT1B | -
(reversible) (No1) | 0.0057438 prot_P50416 [extracellular] + pmet_HMR_2602_REV [cytosol] => CoA [cytosol] + dodecanoylcarnitine [cytosol] | several | - | CPT1A | -
(arm) | CoA + dodecanoylcarnitine => pmet_HMR_2602 | cytosol | - | CPT1A or CPT1B | -
(No1) | 0.0057438 prot_P50416 [extracellular] + pmet_HMR_2602 [cytosol] => lauroyl-CoA [cytosol] + L-carnitine [cytosol] | several | - | CPT1A | -
(reversible) (arm) | L-carnitine + tridecanoyl-CoA => pmet_HMR_2605_REV | cytosol | - | CPT1A or CPT1B | -
(reversible) (No1) | 0.0057438 prot_P50416 [extracellular] + pmet_HMR_2605_REV [cytosol] => CoA [cytosol] + tridecanoylcarnitine [cytosol] | several | - | CPT1A | -
(arm) | CoA + tridecanoylcarnitine => pmet_HMR_2605 | cytosol | - | CPT1A or CPT1B | -
(No1) | 0.0057438 prot_P50416 [extracellular] + pmet_HMR_2605 [cytosol] => L-carnitine [cytosol] + tridecanoyl-CoA [cytosol] | several | - | CPT1A | -
(reversible) (arm) | L-carnitine + myristoyl-CoA => pmet_HMR_2608_REV | cytosol | - | CPT1A or CPT1B | -
(reversible) (No1) | 0.0057438 prot_P50416 [extracellular] + pmet_HMR_2608_REV [cytosol] => CoA [cytosol] + tetradecanoylcarnitine [cytosol] | several | - | CPT1A | -
(arm) | CoA + tetradecanoylcarnitine => pmet_HMR_2608 | cytosol | - | CPT1A or CPT1B | -
(No1) | 0.0057438 prot_P50416 [extracellular] + pmet_HMR_2608 [cytosol] => L-carnitine [cytosol] + myristoyl-CoA [cytosol] | several | - | CPT1A | -
(reversible) (arm) | L-carnitine + pentadecanoyl-CoA => pmet_HMR_2623_REV | cytosol | - | CPT1A or CPT1B | -
(reversible) (No1) | 0.0057438 prot_P50416 [extracellular] + pmet_HMR_2623_REV [cytosol] => CoA [cytosol] + pentadecanoylcarnitine [cytosol] | several | - | CPT1A | -
(arm) | CoA + pentadecanoylcarnitine => pmet_HMR_2623 | cytosol | - | CPT1A or CPT1B | -
(No1) | 0.0057438 prot_P50416 [extracellular] + pmet_HMR_2623 [cytosol] => L-carnitine [cytosol] + pentadecanoyl-CoA [cytosol] | several | - | CPT1A | -
(reversible) (arm) | L-carnitine + palmitoyl-CoA => pmet_HMR_2626_REV | cytosol | - | CPT1A or CPT1B | -
(reversible) (No1) | 0.0057438 prot_P50416 [extracellular] + pmet_HMR_2626_REV [cytosol] => CoA [cytosol] + L-palmitoylcarnitine [cytosol] | several | - | CPT1A | -
(arm) | CoA + L-palmitoylcarnitine => pmet_HMR_2626 | cytosol | - | CPT1A or CPT1B | -
(No1) | 0.0057438 prot_P50416 [extracellular] + pmet_HMR_2626 [cytosol] => L-carnitine [cytosol] + palmitoyl-CoA [cytosol] | several | - | CPT1A | -
(reversible) (arm) | L-carnitine + palmitoleoyl-CoA => pmet_HMR_2636_REV | cytosol | - | CPT1A or CPT1B | -
(reversible) (No1) | 0.0057438 prot_P50416 [extracellular] + pmet_HMR_2636_REV [cytosol] => CoA [cytosol] + palmitoleoyl-carnitine [cytosol] | several | - | CPT1A | -
(arm) | CoA + palmitoleoyl-carnitine => pmet_HMR_2636 | cytosol | - | CPT1A or CPT1B | -
(No1) | 0.0057438 prot_P50416 [extracellular] + pmet_HMR_2636 [cytosol] => L-carnitine [cytosol] + palmitoleoyl-CoA [cytosol] | several | - | CPT1A | -
(reversible) (arm) | heptadecanoyl-CoA + L-carnitine => pmet_HMR_2642_REV | cytosol | - | CPT1A or CPT1B | -
(reversible) (No1) | 0.0057438 prot_P50416 [extracellular] + pmet_HMR_2642_REV [cytosol] => CoA [cytosol] + heptadecanoylcarnitine [cytosol] | several | - | CPT1A | -
(arm) | CoA + heptadecanoylcarnitine => pmet_HMR_2642 | cytosol | - | CPT1A or CPT1B | -
(No1) | 0.0057438 prot_P50416 [extracellular] + pmet_HMR_2642 [cytosol] => heptadecanoyl-CoA [cytosol] + L-carnitine [cytosol] | several | - | CPT1A | -
(reversible) (arm) | L-carnitine + stearoyl-CoA => pmet_HMR_2654_REV | cytosol | - | CPT1A or CPT1B | -
(reversible) (No1) | 0.0057438 prot_P50416 [extracellular] + pmet_HMR_2654_REV [cytosol] => CoA [cytosol] + stearoylcarnitine [cytosol] | several | - | CPT1A | -
(arm) | CoA + stearoylcarnitine => pmet_HMR_2654 | cytosol | - | CPT1A or CPT1B | -
(No1) | 0.0057438 prot_P50416 [extracellular] + pmet_HMR_2654 [cytosol] => L-carnitine [cytosol] + stearoyl-CoA [cytosol] | several | - | CPT1A | -
(reversible) (arm) | cis-vaccenoyl-CoA + L-carnitine => pmet_HMR_2660_REV | cytosol | - | CPT1A or CPT1B | -
(reversible) (No1) | 0.0057438 prot_P50416 [extracellular] + pmet_HMR_2660_REV [cytosol] => CoA [cytosol] + octadecenoylcarnitine(7) [cytosol] | several | - | CPT1A | -
(arm) | CoA + octadecenoylcarnitine(7) => pmet_HMR_2660 | cytosol | - | CPT1A or CPT1B | -